L-lysine degradation via saccharopine pathway in Shewanella mangrovi

Class: Amino-acid degradation. Proteins placed by automatic annotation (unreviewed entries).

Sub-pathway: glutaryl-CoA from L-lysine
Step 6 of 6: dihydrolipoyllysine-residue succinyltransferase (EC 2.3.1.61). Genes: HR45_05270 (A0A094K2B8)
  N(6)-[(R)-dihydrolipoyl]-L-lysyl-[protein] + succinyl-CoA = N(6)-[(R)-S(8)-succinyldihydrolipoyl]-L-lysyl-[protein] + CoA [RHEA:15213]
